Organism: Sedimentisphaera salicampi. Proteins placed by automatic annotation (unreviewed entries).

Sub-pathway: FAD from FMN
Step 1 of 1: FAD synthase (EC 2.7.7.2); riboflavin kinase (EC 2.7.1.26). Genes: ribF (STSP1_01729, A0A1W6LNG4)
  FMN + ATP + H(+) = FAD + diphosphate [RHEA:17237]
  riboflavin + ATP = FMN + ADP + H(+) [RHEA:14357]

Pathway: FAD biosynthesis (cofactor biosynthesis) in Sedimentisphaera salicampi.
